One subsystem of AGORA2 Planococcus massiliensis DSM 28915, a genome-scale metabolic model of Planococcus massiliensis DSM 28915, version 2.01: 10 reactions and 9 genes.
Reactions are grouped by the subsystem they have in other AGORA2 strains.

- D-Fructose 1-phosphate <=> Dihydroxyacetone phosphate + D-Glyceraldehyde in the cytoplasm. D-Fructose 1-Phosphate D-Glyceraldehyde-3-Phosphate-Lyase (EC 4.1.2.13), encoded by BN1080_RS04070.
- GDP-alpha-D-mannose(2-) => GDP-4-dehydro-6-deoxy-alpha-D-mannose(2-) + H2O in the cytoplasm. GDP-D-Mannose Dehydratase (EC 4.2.1.47), encoded by BN1080_RS04995.
- GDP-4-dehydro-6-deoxy-alpha-D-mannose(2-) + H+ + NADPH => GDP-L-fucose(2-) + NADP+ in the cytoplasm. GDP-L-Fucose Synthase (EC 1.1.1.271), encoded by BN1080_RS04990.
- ATP + D-Mannose => ADP + H+ + D-Mannose 6-phosphate in the cytoplasm. Hexokinase (D-Mannose:ATP) (EC 2.7.1.1, 2.7.1.7), no gene assigned.
- D-Mannose 6-phosphate <=> D-Fructose 6-phosphate in the cytoplasm. Mannose-6-Phosphate Isomerase (EC 5.3.1.8), encoded by BN1080_RS05025.
- D-Mannitol 1-phosphate + NAD+ <=> D-Fructose 6-phosphate + H+ + NADH in the cytoplasm. mannitol-1-phosphate 5-dehydrogenase (EC 1.1.1.17), encoded by BN1080_RS08505.
- NAD+ + D-Sorbitol 6-phosphate <=> D-Fructose 6-phosphate + H+ + NADH in the cytoplasm. sorbitol-6-phosphate dehydrogenase (EC 1.1.1.140), encoded by BN1080_RS07155.
- H2O + mannotriose (beta-1,4) <=> D-Galactose + Melibiose in the cytoplasm. Alpha-galactosidase (EC 3.2.1.22), encoded by BN1080_RS13770.
- D-glucose <=> D-Fructose in the cytoplasm. xylose isomerase (EC 5.3.1.5), encoded by BN1080_RS14160.
- ATP + D-Fructose => ADP + D-Fructose 6-phosphate + H+ in the cytoplasm. Hexokinase (D-Fructose:ATP) (EC 2.7.1.1, 2.7.1.4), encoded by BN1080_RS02755.

Genes: BN1080_RS04070, BN1080_RS04990, BN1080_RS04995, BN1080_RS02755, BN1080_RS08505, BN1080_RS05025, BN1080_RS13770, BN1080_RS07155, BN1080_RS14160

Subsystem: Fructose and mannose metabolism